A KEGG organism pathway
Organism: Vanderwaltozyma polyspora (Eukaryotes > Fungi > Ascomycetes > Saccharomycetes)
Projected from a reference pathway through KEGG orthologs, so not all of it need apply to this organism.

Reactions
  Malonyl-[acp] methyl ester => 3-Ketoglutaryl-[acp] methyl ester. Malonyl-[acp] methyl ester + Malonyl-[acyl-carrier protein] <=> 3-Ketoglutaryl-[acp] methyl ester + CO2 + Acyl-carrier protein (R10115, EC 2.3.1.179). Catalysed by 3-oxoacyl-[acyl-carrier-protein] synthase II: Kpol_1066p49.
  3-Ketoglutaryl-[acp] methyl ester => 3-Hydroxyglutaryl-[acp] methyl ester. 3-Ketoglutaryl-[acp] methyl ester + NADPH + H+ <=> 3-Hydroxyglutaryl-[acp] methyl ester + NADP+ (R10116, EC 1.1.1.100). Catalysed by 3-oxoacyl-[acyl-carrier protein] reductase: Kpol_1064p10.
  Glutaryl-[acp] methyl ester => 3-Ketopimeloyl-[acp] methyl ester. Glutaryl-[acp] methyl ester + Malonyl-[acyl-carrier protein] <=> 3-Ketopimeloyl-[acp] methyl ester + CO2 + Acyl-carrier protein (R10119, EC 2.3.1.179). Catalysed by 3-oxoacyl-[acyl-carrier-protein] synthase II: Kpol_1066p49.
  3-Ketopimeloyl-[acp] methyl ester => 3-Hydroxypimeloyl-[acp] methyl ester. 3-Ketopimeloyl-[acp] methyl ester + NADPH + H+ <=> 3-Hydroxypimeloyl-[acp] methyl ester + NADP+ (R10120, EC 1.1.1.100). Catalysed by 3-oxoacyl-[acyl-carrier protein] reductase: Kpol_1064p10.
  Biotin => Biotinyl-5'-AMP. ATP + Biotin <=> Diphosphate + Biotinyl-5'-AMP (R01074, EC 6.3.4.10, 6.3.4.11, 6.3.4.15, 6.3.4.9). Catalysed by biotin---protein ligase: Kpol_1019p23.
  Biotinyl-5'-AMP => Holo-[carboxylase]. Biotinyl-5'-AMP + Apo-[carboxylase] <=> AMP + Holo-[carboxylase] (R05145, EC 6.3.4.10, 6.3.4.11, 6.3.4.15, 6.3.4.9). Catalysed by biotin---protein ligase: Kpol_1019p23.

This pathway is Biotin metabolism - Vanderwaltozyma polyspora.
KEGG pathway vpo00780
Class: Metabolism > Metabolism of cofactors and vitamins

Biotin (vitamin H or vitamin B7) is the essential cofactor of biotin-dependent carboxylases, such as pyruvate carboxylase and acetyl-CoA carboxylase. Mammals cannot synthesize biotin, while in bacteria, fungi, and plants it is synthesized from pimelate thioester through different pathways. In E. coli and many organisms, pimelate thioester is derived from malonyl-ACP. The pathway starts with the methylation to malonyl-ACP methyl ester, followed by the fatty acid chain elongation cycle to form pimeloyl-ACP methyl ester, which is then demethylated to form pimeloyl-ACP. Pimeloyl-ACP is converted to biotin through the final four steps in the biotin bicyclic ring assembly, which are conserved among biotin-producing organisms. In B. subtilis, biotin is derived from pimeloyl-ACP formed by oxidative cleavage of long-chain acyl-ACPs. Some bacteria synthesize biotin from pimeloyl-CoA derived from pimelate. Biotin is covalently attached to biotin-dependent carboxylase by biotin protein ligase, also known as holocarboxylase synthase in mammals, to form an active holocarboxylase. After degradation of the biotinylated carboxylase into biocytin, it is further degraded by biotinidase to release free biotin, which is recycled in holocarboxylase synthesis. Biotin is catabolized by beta-oxidation of the valeric acid side chain or oxidation of sulfur in the heterocyclic ring.
